# Cell cycle organisation > DNA replication > preinitiation > MCM replicative DNA helicase complex > component MCM2

Organism: Chara braunii
Source: MapMan bin assignment (PLAZA 5.0)

Genes assigned to this bin (1):
- CBR_g30227

Identifier: 13.2.1.2.1
Parent bin: Cell cycle organisation > DNA replication > preinitiation > MCM replicative DNA helicase complex
